L-ascorbate biosynthesis in Georgenia muralis

Class: Cofactor biosynthesis. Proteins placed by automatic annotation (unreviewed entries).

Other members. Genes: EDD32_1379 (A0A3N4Z6X7)
